Cholesterol metabolism in Collinsella aerofaciens ERR2230127
Subsystem of AGORA2 Collinsella aerofaciens ERR2230127, a genome-scale metabolic model of Collinsella aerofaciens ERR2230127, version 2.01. It holds 3 reactions and 1 gene.

1. Dimethylallyltranstransferase (DMATT), EC 2.5.1.1
   Dimethylallyl diphosphate + Isopentenyl diphosphate → Geranyl diphosphate + Diphosphate  (cytosol)
   Rhea 22411; KEGG R01658; MetaNetX MNXR97512

2. Geranyltranstransferase (GRTT), EC 2.5.1.10
   Geranyl diphosphate + Isopentenyl diphosphate → Farnesyl diphosphate + Diphosphate  (cytosol)
   Rhea 19364; KEGG R02003; MetaNetX MNXR99634

3. Farnesyltranstransferase (Trans, Trans, Cis-Geranylgeranyl Diphosphate-Generating) (FT), EC 2.5.1.-
   Farnesyl diphosphate + Isopentenyl diphosphate → Diphosphate + trans,trans,cis-Geranylgeranyl diphosphate  (cytosol)
   Genes: ERR2230127.contigs.RAST.CDS.1922
   MetaNetX MNXR99666